L-histidine degradation into L-glutamate in Arthrobacter crusticola

Class: Amino-acid degradation. Proteins placed by automatic annotation (unreviewed entries).

Sub-pathway: N-formimidoyl-L-glutamate from L-histidine
Step 1 of 3: histidine ammonia-lyase (EC 4.3.1.3). Genes: hutH (E2F48_06880, A0A4R5TZZ8)
  L-histidine = trans-urocanate + NH4(+) [RHEA:21232]
Step 2 of 3: urocanate hydratase (EC 4.2.1.49). Genes: hutU (E2F48_06890, A0A4R5U081)
  4-imidazolone-5-propanoate = trans-urocanate + H2O [RHEA:13101]
Step 3 of 3: imidazolonepropionase (EC 3.5.2.7). Genes: hutI (E2F48_06905, A0A4R5U040)
  4-imidazolone-5-propanoate + H2O = N-formimidoyl-L-glutamate [RHEA:23660]
